# Phosphonate and phosphinate metabolism - Solanum lycopersicum (tomato)
KEGG pathway sly00440
Organism: Solanum lycopersicum (tomato) (Eukaryotes > Plants > Eudicots > Nightshade family)
Genes are placed on KEGG's reference pathway by orthology. The organism may not use every step.
Class: Metabolism > Metabolism of other amino acids

Natural products containing carbon-phosphorous bonds, so-called C-P compounds, are derivatives of phosphonate and phosphinate with substitution of alkyl group for hydrogen of phosphorus-hydrogen bonds. C-P compounds have been found in many organisms, but only protists and bacteria, mostly Actinobacteria, have biosynthetic capacity. A common reaction in the biosynthetic pathway is C-P bond forming reaction from phosphoenolpyruvate (PEP) to phosphonopyruvate (PnPy) catalyzed by PEP phosphomutase. 2-Aminoethylphosphonate (AEP) is the most abundant C-P compound in the natural world. AEP derivatives include phosphonoprotein, phosphonoglycan, and phosphonolipid. Other known C-P compounds are bioactive substances used in medicine (antibiotics) and agriculture (herbicide) such as fosfomycin, FR-33289, rhizocticin, and bialaphos.

Reactions:
* 2-Aminoethylphosphonate => CMP-2-aminoethylphosphonate. CTP + 2-Aminoethylphosphonate <=> Diphosphate + CMP-2-aminoethylphosphonate (R04247, EC 2.7.7.14). Catalysed by ethanolamine-phosphate cytidylyltransferase: 101265643, 101255745, 101248311.
* N-Trimethyl-2-aminoethylphosphonate => CMP-N-trimethyl-2-aminoethylphosphonate. CTP + N-Trimethyl-2-aminoethylphosphonate <=> Diphosphate + CMP-N-trimethyl-2-aminoethylphosphonate (R02590, EC 2.7.7.15). Catalysed by choline-phosphate cytidylyltransferase: 101264888.
